Organism: Pisum sativum
Source: MapMan bin assignment (PLAZA 5.0)

Genes assigned to this bin (1):
- Psat2g139240

MapMan bin: Protein biosynthesis > ribosome biogenesis > large ribosomal subunit (LSU) > LSU processome > pre-60S ribosomal subunit nuclear assembly > assembly factor (EBP2)
Identifier: 17.1.2.2.1.5
Parent bin: Protein biosynthesis > ribosome biogenesis > large ribosomal subunit (LSU) > LSU processome > pre-60S ribosomal subunit nuclear assembly
